EMBL GEMs Lutibacter agarilyticus DSM 29150: Glycolysis / Gluconeogenesis
Organism: Lutibacter agarilyticus DSM 29150
23 reactions and 26 genes.
The model file names no subsystems; reactions are grouped by the subsystem or pathway that their identifiers have in BiGG, VMH, KEGG or MetaCyc, so a group may be only a fragment of its pathway.

reaction | equation | compartment | EC | gene rule | PMID
ALCD2y: Alcohol dehydrogenase (ethanol, NADP) | Ethanol + NADP+ <=> Acetaldehyde + H+ + NADPH | cytosol | 1.1.1.1, 1.1.1.184, 1.1.1.2 | WP_089380615.1 | -
ENO: Enolase | D-Glycerate 2-phosphate <=> H2O + Phosphoenolpyruvate | cytosol | 4.2.1.11 | WP_089380831.1 | -
PYK: Pyruvate kinase | ADP + H+ + Phosphoenolpyruvate => ATP + Pyruvate | cytosol | 2.7.1.40 | WP_089380687.1 | -
POR_syn: Pyruvate-ferredoxin oxidoreductase | CoA + Pyruvate + 2 Oxidized ferredoxin => Acetyl-CoA + CO2 + H+ + 2 Reduced ferredoxin | cytosol | 1.2.7.1, 1.2.7.11 | WP_089382673.1 | -
PPS: Phosphoenolpyruvate synthase | ATP + H2O + Pyruvate => AMP + 2 H+ + Phosphoenolpyruvate + Phosphate | cytosol | 2.7.9.2 | WP_089382443.1 | -
G1PPpp: Glucose-1-phosphatase | D-Glucose 1-phosphate + H2O => D-Glucose + Phosphate | periplasm | 3.1.3.10 | WP_089379995.1 | -
GCCc: Glycine-cleavage complex | NAD+ + Dihydrolipolprotein => H+ + NADH + Lipoylprotein | cytosol | 1.8.1.4 | WP_089382984.1 | -
PGM: Phosphoglycerate mutase | D-Glycerate 2-phosphate <=> 3-Phospho-D-glycerate | cytosol | 5.4.2.12 | WP_089381881.1 or WP_089382380.1 | -
PGK: Phosphoglycerate kinase | 3-Phospho-D-glycerate + ATP <=> 3-Phospho-D-glyceroyl phosphate + ADP | cytosol | 2.7.2.3 | WP_089380565.1 | -
GAPD: Glyceraldehyde-3-phosphate dehydrogenase | Glyceraldehyde 3-phosphate + NAD+ + Phosphate <=> 3-Phospho-D-glyceroyl phosphate + H+ + NADH | cytosol | 1.2.1.59 | WP_089381400.1 or WP_089381453.1 | -
FBA: Fructose-bisphosphate aldolase | D-Fructose 1,6-bisphosphate <=> Dihydroxyacetone phosphate + Glyceraldehyde 3-phosphate | cytosol | 4.1.2.13 | WP_089381055.1 | -
TPI: Triose-phosphate isomerase | Dihydroxyacetone phosphate <=> Glyceraldehyde 3-phosphate | cytosol | 5.3.1.1 | WP_089380565.1 or WP_089382505.1 | -
FBP: Fructose-bisphosphatase | D-Fructose 1,6-bisphosphate + H2O => D-Fructose 6-phosphate + Phosphate | cytosol | 3.1.3.11 | WP_089380332.1 | -
PFK: Phosphofructokinase | ATP + D-Fructose 6-phosphate => ADP + D-Fructose 1,6-bisphosphate + H+ | cytosol | 2.7.1.11 | WP_089381401.1 or WP_089381454.1 or WP_089382004.1 | -
PFK_ppi: Phosphofructokinase (ppi-dependent | D-Fructose 6-phosphate + Diphosphate => D-Fructose 1,6-bisphosphate + H+ + Phosphate | cytosol | 2.7.1.90 | WP_089382716.1 | -
PGI: Glucose-6-phosphate isomerase | D-Glucose 6-phosphate <=> D-Fructose 6-phosphate | cytosol | 5.3.1.9 | WP_089381721.1 | -
G6PP: Glucose-6-phosphate phosphatase | D-Glucose 6-phosphate + H2O => D-Glucose + Phosphate | cytosol | 3.1.3.9 | WP_089381619.1 | -
HEX1: Hexokinase (D-glucose:ATP) | ATP + D-Glucose => ADP + D-Glucose 6-phosphate + H+ | cytosol | 2.7.1.2 | WP_089382996.1 | -
GLBRAN2: 1,4-alpha-glucan branching enzyme (glycogen -> bglycogen) | Glycogen => Branching glycogen | cytosol | 2.4.1.18 | WP_089379998.1 | -
GLDBRAN2: Glycogen debranching enzyme (bglycogen -> glycogen) | Branching glycogen => Glycogen | cytosol | 2.4.1.18 | - | -
GLCP: Glycogen phosphorylase | Glycogen + Phosphate => D-Glucose 1-phosphate | cytosol | - | WP_089379998.1 or WP_089381146.1 | -
GLGC: Glucose-1-phosphate adenylyltransferase | ATP + D-Glucose 1-phosphate + H+ => ADPglucose + Diphosphate | cytosol | 2.7.7.27 | WP_089379995.1 | -
GLCS1: Glycogen synthase (ADPGlc) | ADPglucose => ADP + Glycogen + H+ | cytosol | 2.4.1.21 | WP_089380012.1 or WP_089380473.1 | -

Genes: WP_089380615.1, WP_089380831.1, WP_089381055.1, WP_089380332.1, WP_089379995.1, WP_089381619.1, WP_089381400.1, WP_089381453.1, WP_089382984.1, WP_089379998.1, WP_089381146.1, WP_089380012.1, WP_089380473.1, WP_089382996.1, WP_089381401.1, WP_089381454.1, WP_089382004.1, WP_089382716.1, WP_089381721.1, WP_089380565.1, WP_089381881.1, WP_089382380.1, WP_089382673.1, WP_089382443.1, WP_089380687.1, WP_089382505.1